Organism: Kribbella pittospori. Proteins placed by automatic annotation (unreviewed entries).

Sub-pathway: sirohydrochlorin from precorrin-2
Step 1 of 1: precorrin-2 dehydrogenase (EC 1.3.1.76). Genes: cobA (E0H73_42690, A0A4R0JRX6)
  precorrin-2 + NAD(+) = sirohydrochlorin + NADH + 2 H(+) [RHEA:15613]

Pathway: siroheme biosynthesis (porphyrin-containing compound metabolism) in Kribbella pittospori.
